Pathway: Starch and sucrose metabolism - Xanthomonas dyei
KEGG pathway xdy00500
Organism: Xanthomonas dyei (Prokaryotes > Bacteria > other Gammaproteobacteria > Xanthomonas)
The steps and any description are KEGG's general ones. This genome's genes are matched to them by orthology.
Class: Metabolism > Carbohydrate metabolism

[Trehalose biosynthesis, D-glucose-1P => trehalose (module M00565, partly present)]
1. D-Glucose 1-phosphate => ADP-glucose. Reaction R00948. No gene is listed for this step.
2. ADP-glucose => Amylose. ADP-glucose + Amylose <=> ADP + Amylose (R02421, EC 2.4.1.21). Catalysed by starch synthase: glgA (NYR95_02560).
3. Amylose <=> Starch (R02110, EC 2.4.1.18). Catalysed by 1,4-alpha-glucan branching enzyme: glgB (NYR95_00885), NYR95_02565.
4. Starch => Maltodextrin. Starch + n H2O <=> (n+1) Maltodextrin (R11261, EC 3.2.1.68). Catalysed by isoamylase: glgX (NYR95_02590), glgX (NYR95_17150).
5. Maltodextrin <=> 1-alpha-D-[(1->4)-alpha-D-Glucosyl](n-1)-alpha-D-glucopyranoside (R01824, EC 5.4.99.15). Catalysed by (1->4)-alpha-D-glucan 1-alpha-D-glucosylmutase: treY (NYR95_02580).
6. 1-alpha-D-[(1->4)-alpha-D-Glucosyl](n-1)-alpha-D-glucopyranoside => alpha,alpha-Trehalose. 1-alpha-D-[(1->4)-alpha-D-Glucosyl](n-1)-alpha-D-glucopyranoside + H2O <=> alpha,alpha-Trehalose + Maltodextrin (R11256, EC 3.2.1.141). Catalysed by maltooligosyltrehalose trehalohydrolase: treZ (NYR95_02570).

[Further reactions]
* D-Glucose 1-phosphate => UDP-glucose. UTP + D-Glucose 1-phosphate <=> Diphosphate + UDP-glucose (R00289, EC 2.7.7.9). Catalysed by UTP--glucose-1-phosphate uridylyltransferase: galU (NYR95_12400).
* Starch => D-Glucose 1-phosphate. Starch + Orthophosphate <=> Amylose + D-Glucose 1-phosphate (R02111, EC 2.4.1.1). Catalysed by 4-alpha-glucanotransferase: NYR95_02575.
* D-Glucose 1-phosphate <=> D-Glucose 6-phosphate (R08639, EC 5.4.2.2). Catalysed by phosphomannomutase / phosphoglucomutase: NYR95_18765, NYR95_20670.
* D-Glucose => D-Glucose 6-phosphate. ATP + D-Glucose <=> ADP + D-Glucose 6-phosphate (R00299, EC 2.7.1.2). Catalysed by glucokinase: glk (NYR95_12115), NYR95_16110, NYR95_16455.
* alpha,alpha-Trehalose => D-Glucose. alpha,alpha-Trehalose + H2O <=> 2 D-Glucose (R00010, EC 3.2.1.28). Catalysed by alpha,alpha-trehalase: treA (NYR95_03615).
* D-Glucose 6-phosphate <=> D-Fructose 6-phosphate (R00771, EC 5.3.1.9). Catalysed by glucose-6-phosphate isomerase: pgi (NYR95_10405).
* UDP-glucose + D-Glucose 6-phosphate => alpha,alpha'-Trehalose 6-phosphate. UDP-glucose + alpha-D-Glucose 6-phosphate <=> UDP + alpha,alpha'-Trehalose 6-phosphate (R02737, EC 2.4.1.15). Catalysed by trehalose 6-phosphate synthase: otsA (NYR95_16955).
* alpha,alpha'-Trehalose 6-phosphate => alpha,alpha-Trehalose. alpha,alpha'-Trehalose 6-phosphate + H2O <=> alpha,alpha-Trehalose + Orthophosphate (R02778, EC 3.1.3.12). Catalysed by trehalose 6-phosphate phosphatase: otsB (NYR95_16945).
* alpha-Maltose 1-phosphate => Amylose. alpha-Maltose 1-phosphate + Amylose(n) <=> Orthophosphate + Amylose(n+2) (R09994, EC 2.4.99.16). Catalysed by starch synthase (maltosyl-transferring): NYR95_00875.
* Cellulose => Cellobiose. Cellulose + H2O <=> Cellulose + Cellobiose (R02886, EC 3.2.1.91). Catalysed by cellulose 1,4-beta-cellobiosidase: NYR95_17290.
* Cellobiose => D-Glucose. Cellobiose + H2O <=> 2 D-Glucose (R00306, EC 3.2.1.21). Catalysed by beta-glucosidase: NYR95_03210, NYR95_06585, NYR95_08790, NYR95_10425, NYR95_16140, NYR95_20445, NYR95_22320.
* 6-Phospho-beta-D-glucosyl-(1,4)-D-glucose => D-Glucose 6-phosphate + D-Glucose. 6-Phospho-beta-D-glucosyl-(1,4)-D-glucose + H2O <=> D-Glucose + D-Glucose 6-phosphate (R00839, EC 3.2.1.86). Catalysed by 6-phospho-beta-glucosidase: NYR95_16230.
* Cellulose => Cellodextrin. Cellulose + H2O <=> Cellulose + Cellodextrin (R11307, EC 3.2.1.4). Catalysed by endoglucanase: NYR95_00140, NYR95_00150, NYR95_00155, NYR95_03665, NYR95_13800.
* Cellodextrin => Cellobiose + D-Glucose. Cellodextrin + (n-2) H2O <=> (n-2) D-Glucose + Cellobiose (R02887, EC 3.2.1.21). Catalysed by beta-glucosidase: NYR95_03210, NYR95_06585, NYR95_08790, NYR95_10425, NYR95_16140, NYR95_20445, NYR95_22320.
* Cellodextrin <=> Cellobiose (R11308, EC 3.2.1.4, 3.2.1.91). Catalysed by endoglucanase: NYR95_00140, NYR95_00150, NYR95_00155, NYR95_03665, NYR95_13800; cellulose 1,4-beta-cellobiosidase: NYR95_17290.
* Starch <=> Dextrin + Maltose (R02112, EC 3.2.1.1). Catalysed by alpha-amylase: NYR95_04770; maltose alpha-D-glucosyltransferase / alpha-amylase: treS (NYR95_00880).
* Maltose => D-Glucose. Maltose + H2O <=> 2 D-Glucose (R00028, EC 3.2.1.20). Catalysed by alpha-glucosidase: NYR95_14255, NYR95_14275, NYR95_17305.
* Maltose <=> alpha,alpha-Trehalose (R01557, EC 5.4.99.16). Catalysed by maltose alpha-D-glucosyltransferase / alpha-amylase: treS.
* Maltose => D-Glucose + Amylose. Amylose + n D-Glucose <=> n Maltose (R05196, EC 2.4.1.25). Catalysed by 4-alpha-glucanotransferase: NYR95_02575.
* Maltodextrin => Maltose. Maltodextrin + H2O <=> Maltose (R11262, EC 3.2.1.1). Catalysed by alpha-amylase: NYR95_04770; maltose alpha-D-glucosyltransferase / alpha-amylase: treS.
* Sucrose => D-Glucose + D-Fructose. Sucrose + H2O <=> D-Fructose + D-Glucose (R00801, EC 3.2.1.20). Catalysed by alpha-glucosidase: NYR95_14255, NYR95_14275, NYR95_17305.
* D-Fructose => D-Fructose 6-phosphate. ATP + D-Fructose <=> ADP + D-Fructose 6-phosphate (R00760, EC 2.7.1.4). Catalysed by fructokinase: NYR95_09235.
* Sucrose => D-Fructose + Amylose. Sucrose + Amylose <=> D-Fructose + Amylose (R01823, EC 2.4.1.4). Catalysed by amylosucrase: NYR95_18405.
* UDP-glucose => Cellulose. UDP-glucose + Cellulose <=> UDP + Cellulose (R02889, EC 2.4.1.12). Catalysed by cellulose synthase (UDP-forming): bcsA (NYR95_04435).
* beta-D-Glucoside => D-Glucose. beta-D-Glucoside + H2O <=> D-Glucose + ROH (R03527, EC 3.2.1.21). Catalysed by beta-glucosidase: NYR95_03210, NYR95_06585, NYR95_08790, NYR95_10425, NYR95_16140, NYR95_20445, NYR95_22320.
